Protein lipoylation via endogenous pathway in Nocardia yunnanensis

Class: Protein modification. Proteins placed by automatic annotation (unreviewed entries).

Sub-pathway: protein N(6)-(lipoyl)lysine from octanoyl-[acyl-carrier-protein]
Step 1 of 2: lipoyl(octanoyl) transferase (EC 2.3.1.181). Genes: lipB (D7D52_22435, A0A386ZF48), lipB (D7D52_33045, A0A386ZMP1)
  octanoyl-[ACP] + L-lysyl-[protein] = N(6)-octanoyl-L-lysyl-[protein] + holo-[ACP] + H(+) [RHEA:17665]
Step 2 of 2: lipoyl synthase (EC 2.8.1.8). Genes: lipA (D7D52_33040, A0A386ZR79)
  [[Fe-S] cluster scaffold protein carrying a second [4Fe-4S](2+) cluster] + N(6)-octanoyl-L-lysyl-[protein] + 2 oxidized [2Fe-2S]-[ferredoxin] + 2 S-adenosyl-L-methionine + 4 H(+) = [[Fe-S] cluster scaffold protein] + N(6)-[(R)-dihydrolipoyl]-L-lysyl-[protein] + 4 Fe(3+) + 2 hydrogen sulfide + 2 5'-deoxyadenosine + 2 L-methionine + 2 reduced [2Fe-2S]-[ferredoxin] [RHEA:16585]
